# RNA processing > organelle machinery > ribonuclease activities > endoribonuclease (YbeY)

Organism: Magnolia biondii
Source: MapMan bin assignment (PLAZA 5.0)

Genes assigned to this bin (1):
- MBI04_g07004_MAGBIO

Identifier: 16.11.1.9
Parent bin: RNA processing > organelle machinery > ribonuclease activities
